MapMan bin: Protein biosynthesis > ribosome biogenesis > large ribosomal subunit (LSU) > LSU proteome > component RPL37
Species: Punica granatum
Database: MapMan bin assignment (PLAZA 5.0)
Identifier: 17.1.2.1.39
Parent bin: Protein biosynthesis > ribosome biogenesis > large ribosomal subunit (LSU) > LSU proteome

Genes assigned to this bin (2):
- PGR102G1823
- PGR102G1854
